LGMN
Organism: Homo sapiens
Evidence: text mining, prediction, high-throughput screens or automatic expansion of pathway diagrams; not curated as such by hand
Identifier: Q99538
Protein name: Legumain

Text-mined or predicted regulation:
- FOSB+JUN complex induces transcription of LGMN [ExTRI; PMID 9249007]
- FOSB+JUNB complex induces transcription of LGMN [ExTRI; PMID 9249007]
- FOSB+JUND complex induces transcription of LGMN [ExTRI; PMID 9249007]
- FOSL1+JUN complex induces transcription of LGMN [ExTRI; PMID 9249007]
- FOSL1+JUNB complex induces transcription of LGMN [ExTRI; PMID 9249007]
- FOSL1+JUND complex induces transcription of LGMN [ExTRI; PMID 9249007]
- FOSL2+JUN complex induces transcription of LGMN [ExTRI; PMID 9249007]
- FOSL2+JUNB complex induces transcription of LGMN [ExTRI; PMID 9249007]
- FOSL2+JUND complex induces transcription of LGMN [ExTRI; PMID 9249007]
- FOS+JUN complex induces transcription of LGMN [ExTRI; PMID 9249007]
- FOS+JUNB complex induces transcription of LGMN [ExTRI; PMID 9249007]
- FOS+JUND complex induces transcription of LGMN [ExTRI; PMID 9249007]
- JUN complex induces transcription of LGMN [ExTRI; PMID 9249007]
- JUNB complex induces transcription of LGMN [ExTRI; PMID 9249007]
- JUNB+JUND complex induces transcription of LGMN [ExTRI; PMID 9249007]
- JUND complex induces transcription of LGMN [ExTRI; PMID 9249007]
- JUN+JUNB complex induces transcription of LGMN [ExTRI; PMID 9249007]
- JUN+JUND complex induces transcription of LGMN [ExTRI; PMID 9249007]
- Transcription factors without a cited paper, each regulates transcription of LGMN: CEBPA, CTCF, E2F4, EGR1, ETS1, FOS, FOXA1, GATA3, HNF4A, SOX2, TFAP2C [PAZAR, DoRothEA confidence D]; GATA6, NFYB, PAX5, TBX21, THAP11 [ReMap, DoRothEA confidence D]; SPI1, STAT1, VDR [ARACNe-GTEx, PAZAR, DoRothEA confidence D]